Organism: Solanum lycopersicum
Source: TomatoCyc table of 20230103 (computationally predicted pathway/genome database)

Steps:
1. ATP [in] + molybdate [out] + H2O [in] => ADP [in] + phosphate [in] + molybdate [in] + H+ [in] (EC 7.3.2.5; location: inner membrane (sensu Gram-negative Bacteria))
   enzyme: transport of molybdate, encoded by Solyc07g008340.4, Solyc08g075360.3
2. H+ + molybdopterin + ATP => adenylyl-molybdopterin + diphosphate (EC 2.7.7.75)
   enzyme: molybdopterin adenylyltransferase, encoded by Solyc01g009050.3
3. adenylyl-molybdopterin + molybdate + H+ => MoO2-molybdopterin cofactor + AMP + H2O (EC 2.10.1.1)
   enzyme: molybdopterin molybdotransferase, encoded by Solyc01g009050.3
   follows step 1

Genes (3): ABCE1, ABCE2, Solyc01g009050

This is the pathway molybdenum cofactor biosynthesis

Identifier: PWY-8171
Synonyms: moco biosynthesis; molybdopterin biosynthesis
Pathway class: Molybdenum-Containing Cofactor Biosynthesis
Linked pathways: MoO2(OH)-molybdopterin cofactor -> bis(guanylyl molybdenum cofactor) biosynthesis -> guanylyl molybdenum cofactor biosynthesis -> cytidylyl molybdenum cofactor biosynthesis; molybdopterin -> molybdopterin biosynthesis; MoO2-molybdopterin cofactor -> bis(guanylyl molybdenum cofactor) biosynthesis -> guanylyl molybdenum cofactor biosynthesis -> cytidylyl molybdenum cofactor biosynthesis; MoO2-molybdopterin cofactor -> bis(guanylyl molybdenum cofactor) biosynthesis -> cytidylyl molybdenum cofactor biosynthesis -> guanylyl molybdenum cofactor biosynthesis
Evidence in the reference record: experimental
